Organism: Photobacterium andalusiense. Proteins placed by automatic annotation (unreviewed entries).

Sub-pathway: protein N(6)-(lipoyl)lysine from octanoyl-[acyl-carrier-protein]
Step 1 of 2: lipoyl(octanoyl) transferase (EC 2.3.1.181). Genes: lipB (PAND9192_03846, A0A1Y6MQB4)
  octanoyl-[ACP] + L-lysyl-[protein] = N(6)-octanoyl-L-lysyl-[protein] + holo-[ACP] + H(+) [RHEA:17665]
Step 2 of 2: lipoyl synthase (EC 2.8.1.8). Genes: lipA (PAND9192_03847, A0A1Y6MS81)
  [[Fe-S] cluster scaffold protein carrying a second [4Fe-4S](2+) cluster] + N(6)-octanoyl-L-lysyl-[protein] + 2 oxidized [2Fe-2S]-[ferredoxin] + 2 S-adenosyl-L-methionine + 4 H(+) = [[Fe-S] cluster scaffold protein] + N(6)-[(R)-dihydrolipoyl]-L-lysyl-[protein] + 4 Fe(3+) + 2 hydrogen sulfide + 2 5'-deoxyadenosine + 2 L-methionine + 2 reduced [2Fe-2S]-[ferredoxin] [RHEA:16585]

Pathway: protein lipoylation via endogenous pathway (protein modification) in Photobacterium andalusiense.
